Hydrogen sulfide biosynthesis in Fragilariopsis cylindrus CCMP1102

Class: Sulfur metabolism. Proteins placed by automatic annotation (unreviewed entries).

Sub-pathway: sulfite from sulfate
Step 2 of 3: adenylyl-sulfate kinase (EC 2.7.1.25). Genes: FRACYDRAFT_227748 (A0A1E7F2F9)
  adenosine 5'-phosphosulfate + ATP = 3'-phosphoadenylyl sulfate + ADP + H(+) [RHEA:24152]
